Nicotinate and nicotinamide metabolism - Lacinutrix neustonica
KEGG pathway lnu00760
Organism: Lacinutrix neustonica (Prokaryotes > Bacteria > Bacteroidota > Lacinutrix)
The steps and any description are KEGG's general ones. This genome's genes are matched to them by orthology.
Class: Metabolism > Metabolism of cofactors and vitamins

Reactions
Nicotinate D-ribonucleotide <=> Deamino-NAD+. ATP + Nicotinate D-ribonucleotide <=> Diphosphate + Deamino-NAD+ (R03005, EC 2.7.7.18). Catalysed by nicotinate-nucleotide adenylyltransferase: nadD (N7U66_11550).
Nicotinate D-ribonucleoside <=> Nicotinate. Nicotinate D-ribonucleoside + Orthophosphate <=> Nicotinate + alpha-D-Ribose 1-phosphate + H+ (R02295, EC 2.4.2.1). Catalysed by purine-nucleoside phosphorylase: deoD (N7U66_03775).
Nicotinamide D-ribonucleotide <=> NAD+. ATP + Nicotinamide D-ribonucleotide <=> Diphosphate + NAD+ (R00137, EC 2.7.7.18). Catalysed by nicotinate-nucleotide adenylyltransferase: nadD.
Nicotinamide-beta-riboside <=> Nicotinamide. Nicotinamide-beta-riboside + Orthophosphate <=> Nicotinamide + alpha-D-Ribose 1-phosphate (R02294, EC 2.4.2.1). Catalysed by purine-nucleoside phosphorylase: deoD.
